Arginine biosynthesis

Organism: Arabidopsis halleri
Source: Plant Reactome R-AHA-1119263; GO: obsolete L-arginine biosynthetic process via ornithine (GO:0042450)

Inferred computationally, by protein orthology, from the curated rice pathway; names of forms and residue numbers follow that pathway's proteins.

Parent pathway: Amino acid biosynthesis

Steps in order:

Step 1: L-Glu converts to NAcGlu
Equation: L-Glu + Ac-CoA => NAcGlu + CoA-SH
Compartment: plastid stroma
Catalysed by: Homologues of Aminoacid-N-acetyltransferase, L-glutamate N-acetyltransferase activity, acting on acetyl-CoA as donor (EC 2.3.1.1)
Where:
  L-Glu = L-glutamate(1-)
  Ac-CoA = acetyl-CoA(4-)
  NAcGlu = N-acetyl-L-glutamic acid
  CoA-SH = coenzyme A(4-)
  Homologues of Aminoacid-N-acetyltransferase = any of g20971, g02951
Followed by: step 2

Step 2: Conversion of NAcGlu to N-acetylglutamyl phosphate
Equation: NAcGlu + ATP => N-acetylglutamyl-phosphate + ADP
Compartment: plastid stroma
Catalysed by: g16638, acetylglutamate kinase activity (EC 2.7.2.8)
Where:
  N-acetylglutamyl-phosphate = N-acetyl-L-gamma-glutamyl phosphate
Followed by: step 3

Step 3: Conversion of N-acetylglutamyl phosphate to N-acetyl-L-glutamate-5-semialdehyde
Equation: N-acetylglutamyl-phosphate + NADPH => N-acetyl-L-glutamate 5-semialdehyde + NADP+ + Pi
Compartment: plastid stroma
Catalysed by: g20899, N-acetyl-gamma-glutamyl-phosphate reductase (NADP+) activity (EC 1.2.1.38)
Where:
  N-acetyl-L-glutamate 5-semialdehyde = 2-acetamido-5-oxopentanoic acid
Followed by: step 4

Step 4: Conversion of L-Glu to N-acetyl-L-ornithine
Equation: L-Glu + N-acetyl-L-glutamate 5-semialdehyde => N-acetyl-L-ornithine + 2OG
Compartment: plastid stroma
Catalysed by: g01588, aspartate-semialdehyde dehydrogenase (NADP+) activity (EC 1.2.1.11)
Where:
  N-acetyl-L-ornithine = N(2)-acetyl-L-ornithine
  2OG = 2-oxoglutarate(2-)
Followed by: step 5, step 6

Step 5: Synthesis of L-Ornithine catalyzed by acetyltransferase
Equation: N-acetyl-L-ornithine + L-Glu => L-Orn + NAcGlu
Compartment: plastid stroma
Catalysed by: g03677, L-glutamate N-acetyltransferase activity, acting on acetyl-L-ornithine as donor (EC 2.3.1.35)
Where:
  L-Orn = L-ornithinium(1+)

Step 6: Synthesis of L-Ornithine catalyzed by deacetylase
Equation: N-acetyl-L-ornithine + H2O => L-Orn + CH3COO-
Compartment: plastid stroma
Catalysed by: g22654, acetylornithine deacetylase activity (EC 3.5.1.16)
Where:
  CH3COO- = acetic acid

Genes (7): g01588, g02951, g03677, g16638, g20899, g20971, g22654